A KEGG organism pathway
Organism: Desulfotalea psychrophila (Prokaryotes > Bacteria > Thermodesulfobacteriota > Desulfotalea)
Genes are placed on KEGG's reference pathway by orthology. The organism may not use every step.

## Reaction sequence 1 (genes listed for only part of it)
(1) Acetyl-CoA + Oxaloacetate <=> Citrate. Citrate + CoA <=> Acetyl-CoA + H2O + Oxaloacetate (R00351, EC 2.3.3.1). Catalysed by citrate synthase: DP0394, DP1088.
(2) Citrate <=> Isocitrate. Citrate <=> cis-Aconitate + H2O (R01325, EC 4.2.1.3). Catalysed by aconitate hydratase A / 2-methylisocitrate dehydratase: DP0128. Then: Isocitrate <=> cis-Aconitate + H2O (R01900, EC 4.2.1.3). Catalysed by aconitate hydratase A / 2-methylisocitrate dehydratase: DP0128. Alternatively: Citrate <=> Isocitrate (R01324, EC 4.2.1.3). Catalysed by aconitate hydratase A / 2-methylisocitrate dehydratase: DP0128.
(3) Isocitrate => 2-Oxoglutarate. Isocitrate + NADP+ <=> Oxalosuccinate + NADPH + H+ (R01899, EC 1.1.1.42). Catalysed by isocitrate dehydrogenase: DP0778. Then: Oxalosuccinate <=> 2-Oxoglutarate + CO2 (R00268, EC 1.1.1.42). Catalysed by isocitrate dehydrogenase: DP0778. Alternatively: Isocitrate + NADP+ <=> 2-Oxoglutarate + CO2 + NADPH + H+ (R00267, EC 1.1.1.42). Catalysed by isocitrate dehydrogenase: DP0778.
(4) 2-Oxoglutarate + Enzyme N6-(lipoyl)lysine => [Dihydrolipoyllysine-residue succinyltransferase] S-succinyldihydrolipoyllysine. Reaction R00621 then R03316 or R01700. No gene is listed for this step.
(5) [Dihydrolipoyllysine-residue succinyltransferase] S-succinyldihydrolipoyllysine <=> Succinyl-CoA + Enzyme N6-(dihydrolipoyl)lysine. Reaction R02570. No gene is listed for this step.
(6) Enzyme N6-(dihydrolipoyl)lysine <=> Enzyme N6-(lipoyl)lysine. Enzyme N6-(dihydrolipoyl)lysine + NAD+ <=> Enzyme N6-(lipoyl)lysine + NADH + H+ (R07618, EC 1.8.1.4). Catalysed by dihydrolipoyl dehydrogenase: phdd (DP0303).
- Alternative to steps 4-5: 2-Oxoglutarate <=> Succinyl-CoA. 2 Reduced ferredoxin + Succinyl-CoA + CO2 + 2 H+ <=> 2 Oxidized ferredoxin + 2-Oxoglutarate + CoA (R01197, EC 1.2.7.11, 1.2.7.3). Catalysed by 2-oxoglutarate/2-oxoacid ferredoxin oxidoreductase subunit alpha: DP0892, oforA (DP2103), DP2321; 2-oxoglutarate/2-oxoacid ferredoxin oxidoreductase subunit beta: DP0891, oforB (DP2102), DP2320; 2-oxoglutarate ferredoxin oxidoreductase subunit delta: DP2322; 2-oxoglutarate ferredoxin oxidoreductase subunit gamma: DP2319.
(7) Succinyl-CoA <=> Succinate. ATP + Succinate + CoA <=> ADP + Orthophosphate + Succinyl-CoA (R00405, EC 6.2.1.5). Catalysed by succinyl-CoA synthetase alpha subunit: DP0286; succinyl-CoA synthetase beta subunit: DP0284.
(8) Succinate <=> Fumarate. Quinone + Succinate <=> Hydroquinone + Fumarate (R02164, EC 1.3.5.1). Catalysed by succinate dehydrogenase flavoprotein subunit: sdhA (DP2136); succinate dehydrogenase iron-sulfur subunit: DP2137; succinate dehydrogenase cytochrome b subunit: hypothetical protein (DP2135).
(9) Fumarate <=> (S)-Malate. (S)-Malate <=> Fumarate + H2O (R01082, EC 4.2.1.2). Catalysed by fumarate hydratase, class I: DP2952; fumarate hydratase, class II: DP2387.
(10) (S)-Malate <=> Oxaloacetate. (S)-Malate + NAD+ <=> Oxaloacetate + NADH + H+ (R00342, EC 1.1.1.37). Catalysed by malate dehydrogenase: DP0661.

## Reaction sequence 2
(1) Pyruvate + Thiamin diphosphate => 2-(alpha-Hydroxyethyl)thiamine diphosphate. Pyruvate + Thiamin diphosphate <=> 2-(alpha-Hydroxyethyl)thiamine diphosphate + CO2 (R00014, EC 1.2.4.1). Catalysed by pyruvate dehydrogenase E1 component subunit alpha: phdB (DP2096), DPPB38; pyruvate dehydrogenase E1 component subunit beta: phdB (DP2095), DPPB39.
(2) 2-(alpha-Hydroxyethyl)thiamine diphosphate + Enzyme N6-(lipoyl)lysine <=> [Dihydrolipoyllysine-residue acetyltransferase] S-acetyldihydrolipoyllysine + Thiamin diphosphate (R03270, EC 1.2.4.1). Catalysed by pyruvate dehydrogenase E1 component subunit alpha: phdB, DPPB38; pyruvate dehydrogenase E1 component subunit beta: phdB, DPPB39.
(3) [Dihydrolipoyllysine-residue acetyltransferase] S-acetyldihydrolipoyllysine <=> Acetyl-CoA + Enzyme N6-(dihydrolipoyl)lysine. Acetyl-CoA + Enzyme N6-(dihydrolipoyl)lysine <=> CoA + [Dihydrolipoyllysine-residue acetyltransferase] S-acetyldihydrolipoyllysine (R02569, EC 2.3.1.12). Catalysed by pyruvate dehydrogenase E2 component (dihydrolipoyllysine-residue acetyltransferase): phdC (DP2094), DPPB40.
- Alternative to steps 1-3: Pyruvate => Acetyl-CoA. Pyruvate + CoA + NAD+ <=> Acetyl-CoA + CO2 + NADH + H+ (R00209, EC 1.2.1.104). Catalysed by pyruvate dehydrogenase E1 component subunit alpha: phdB, DPPB38; pyruvate dehydrogenase E1 component subunit beta: phdB, DPPB39; dihydrolipoyl dehydrogenase: phdd; pyruvate dehydrogenase E2 component (dihydrolipoyllysine-residue acetyltransferase): phdC, DPPB40. Alternatively: 2 Reduced ferredoxin + Acetyl-CoA + CO2 + 2 H+ <=> 2 Oxidized ferredoxin + Pyruvate + CoA (R01196, EC 1.2.7.1, 1.2.7.11). Catalysed by pyruvate ferredoxin oxidoreductase alpha subunit: DP1200; pyruvate ferredoxin oxidoreductase beta subunit: DP1201; pyruvate ferredoxin oxidoreductase gamma subunit: DP1199; 2-oxoglutarate/2-oxoacid ferredoxin oxidoreductase subunit alpha: DP0892, oforA, DP2321; 2-oxoglutarate/2-oxoacid ferredoxin oxidoreductase subunit beta: DP0891, oforB, DP2320; pyruvate-ferredoxin/flavodoxin oxidoreductase: pfor (DP2886). Alternatively: Pyruvate + CoA + Oxidized flavodoxin <=> Acetyl-CoA + CO2 + Reduced flavodoxin (R10866, EC 1.2.8.1). Catalysed by pyruvate-ferredoxin/flavodoxin oxidoreductase: pfor.
(4) Enzyme N6-(dihydrolipoyl)lysine <=> Enzyme N6-(lipoyl)lysine. Reaction R07618 (phdd), as in step 6 of reaction sequence 1.

## Further reactions
- Oxaloacetate => Phosphoenolpyruvate. GTP + Oxaloacetate <=> GDP + Phosphoenolpyruvate + CO2 (R00431, EC 4.1.1.32). Catalysed by phosphoenolpyruvate carboxykinase (GTP): DP1093.
- Oxaloacetate => Phosphoenolpyruvate. ITP + Oxaloacetate <=> IDP + Phosphoenolpyruvate + CO2 (R00726, EC 4.1.1.32). Catalysed by phosphoenolpyruvate carboxykinase (GTP): DP1093.
- Pyruvate => Oxaloacetate. ATP + Pyruvate + HCO3- <=> ADP + Orthophosphate + Oxaloacetate (R00344, EC 6.4.1.1). Catalysed by pyruvate carboxylase subunit B: DP0686.

The pathway described above: Citrate cycle (TCA cycle) - Desulfotalea psychrophila
KEGG pathway dps00020
Class: Metabolism > Carbohydrate metabolism

The citrate cycle (TCA cycle, Krebs cycle) is an important aerobic pathway for the final steps of the oxidation of carbohydrates and fatty acids. The cycle starts with acetyl-CoA, the activated form of acetate, derived from glycolysis and pyruvate oxidation for carbohydrates and from beta oxidation of fatty acids. The two-carbon acetyl group in acetyl-CoA is transferred to the four-carbon compound of oxaloacetate to form the six-carbon compound of citrate. In a series of reactions two carbons in citrate are oxidized to CO2 and the reaction pathway supplies NADH for use in the oxidative phosphorylation and other metabolic processes. The pathway also supplies important precursor metabolites including 2-oxoglutarate. At the end of the cycle the remaining four-carbon part is transformed back to oxaloacetate. According to the genome sequence data, many organisms seem to lack genes for the full cycle, but contain genes for specific segments.

## Modules complete in this genome
- Citrate cycle, first carbon oxidation, oxaloacetate => 2-oxoglutarate (M00010)
- Citrate cycle, second carbon oxidation, 2-oxoglutarate => oxaloacetate (M00011)
- Gluconeogenesis, oxaloacetate => fructose-6P (M00003)
- Citrate cycle (TCA cycle, Krebs cycle) (M00009)
- Pyruvate oxidation, pyruvate => acetyl-CoA (M00307)
